IMP biosynthesis via de novo pathway in Blyttiomyces helicus

Class: Purine metabolism. Proteins placed by automatic annotation (unreviewed entries).

Sub-pathway: 5-amino-1-(5-phospho-D-ribosyl)imidazole from N(2)-formyl-N(1)-(5-phospho-D-ribosyl)glycinamide
Step 1 of 2: phosphoribosylformylglycinamidine synthase (EC 6.3.5.3). Genes: BDK51DRAFT_24785 (A0A4P9WLV3)
  N(2)-formyl-N(1)-(5-phospho-beta-D-ribosyl)glycinamide + L-glutamine + ATP + H2O = 2-formamido-N(1)-(5-O-phospho-beta-D-ribosyl)acetamidine + L-glutamate + ADP + phosphate + H(+) [RHEA:17129]
Step 2 of 2: phosphoribosylformylglycinamidine cyclo-ligase (EC 6.3.3.1); phosphoribosylamine--glycine ligase (EC 6.3.4.13). Genes: BDK51DRAFT_16222 (A0A4P9W3B5)
  2-formamido-N(1)-(5-O-phospho-beta-D-ribosyl)acetamidine + ATP = 5-amino-1-(5-phospho-beta-D-ribosyl)imidazole + ADP + phosphate + H(+) [RHEA:23032]
  5-phospho-beta-D-ribosylamine + glycine + ATP = N(1)-(5-phospho-beta-D-ribosyl)glycinamide + ADP + phosphate + H(+) [RHEA:17453]

Not placed at a step:
Other members. Genes: BDK51DRAFT_32668 (A0A4P9W1Y7), BDK51DRAFT_37537 (A0A4P9WHL4)
